A KEGG organism pathway
Organism: Enterobacter huaxiensis (Prokaryotes > Bacteria > Enterobacteria > Enterobacter)
Projected from a reference pathway through KEGG orthologs, so not all of it need apply to this organism.

## Interactions and regulation (reference wiring, genes placed by orthology)
  Key: -> activation, -| inhibition, => induced expression, =| repressed expression, --- binding, -+- dissociation, ..> indirect effect, -/- lost interaction, ... state change.
  ptsI -> ptsH (phosphorylation)
  ptsH -> the complex of D5067_0006675 [crr] + ptsG; D5067_0016450 [nagE]; the complex of malX/D5067_0006280 [malX]/D5067_0013025 [malX] + D5067_0006675 [crr]; D5067_0006125 [scrA]/D5067_0011550 [scrA]; bglF/D5067_0011685 [bglF]; the complex of ascF + D5067_0006675 [crr]; the complex of treB + D5067_0006675 [crr]; D5067_0006675 [crr]; the complex of celB group (celB, chbC, D5067_0000250 [celB], D5067_0004520 [celB], D5067_0015780 [celB], D5067_0019865 [celB], D5067_0022970 [celB]) + chbB/D5067_0000255 [celA]/D5067_0022085 [celA] + chbA/D5067_0000240 [celC]/D5067_0022090 [celC]; cmtB/D5067_0004075 [mtlA]/D5067_0022445 [mtlA]; mngA; the complex of D5067_0009515 [manZ] + D5067_0009520 [manY]/D5067_0019495 [manY] + manX/D5067_0019485 [manXa]; the complex of agaV + D5067_0002955 [agaE] + D5067_0002960 [agaW] + D5067_0002950 [agaF]; D5067_0002950 [agaF]; the complex of D5067_0005215 [srlE] + srlB + srlA; the complex of D5067_0012800 [gatB]/D5067_0012825 [gatB] + D5067_0012795 [gatC]/D5067_0012820 [gatC] + gatA/D5067_0012830 [gatA]; the complex of D5067_0007215 [ulaA]/D5067_0011730 [ulaA] + cmtB/ulaC/D5067_0007205 [ulaC] + ulaB/D5067_0007210 [ulaB]/D5067_0011735 [ulaB]; D5067_0017385 [ptsG] (phosphorylation)
  The complex of D5067_0006675 [crr] + ptsG is linked to D-Glucose 6-phosphate (relation type not given)
  The complex of D5067_0009515 [manZ] + D5067_0009520 [manY]/D5067_0019495 [manY] + manX/D5067_0019485 [manXa] is linked to D-Mannose 6-phosphate (relation type not given)
  D5067_0017385 [ptsG] is linked to D-Glucose 6-phosphate (relation type not given)
  D5067_0016450 [nagE] is linked to N-Acetyl-D-glucosamine 6-phosphate (relation type not given)
  The complex of malX/D5067_0006280 [malX]/D5067_0013025 [malX] + D5067_0006675 [crr] is linked to Maltose 6'-phosphate/D-Glucose 6-phosphate (relation type not given)
  bglF/D5067_0011685 [bglF] is linked to Arbutin 6-phosphate/Salicin 6-phosphate (relation type not given)
  D5067_0006125 [scrA]/D5067_0011550 [scrA] is linked to Sucrose 6-phosphate (relation type not given)
  The complex of ascF + D5067_0006675 [crr] is linked to Arbutin 6-phosphate/Salicin 6-phosphate/6-Phospho-beta-D-glucosyl-(1,4)-D-glucose (relation type not given)
  D5067_0002950 [agaF] is linked to D-Galactosamine 6-phosphate (relation type not given)
  The complex of agaV + D5067_0002955 [agaE] + D5067_0002960 [agaW] + D5067_0002950 [agaF] is linked to N-Acetyl-D-galactosamine 6-phosphate (relation type not given)
  D5067_0006675 [crr] is linked to N-Acetylmuramic acid 6-phosphate (relation type not given)
  The complex of treB + D5067_0006675 [crr] is linked to alpha,alpha'-Trehalose 6-phosphate (relation type not given)
  The complex of D5067_0012800 [gatB]/D5067_0012825 [gatB] + D5067_0012795 [gatC]/D5067_0012820 [gatC] + gatA/D5067_0012830 [gatA] is linked to Galactitol 1-phosphate (relation type not given)
  The complex of D5067_0005215 [srlE] + srlB + srlA is linked to Sorbitol 6-phosphate (relation type not given)
  mngA is linked to 2-O-(6-Phospho-alpha-mannosyl)-D-glycerate (relation type not given)
  cmtB/D5067_0004075 [mtlA]/D5067_0022445 [mtlA] is linked to D-Mannitol 1-phosphate (relation type not given)
  The complex of D5067_0007215 [ulaA]/D5067_0011730 [ulaA] + cmtB/ulaC/D5067_0007205 [ulaC] + ulaB/D5067_0007210 [ulaB]/D5067_0011735 [ulaB] is linked to L-Ascorbate 6-phosphate (relation type not given)
  The complex of celB group + chbB/D5067_0000255 [celA]/D5067_0022085 [celA] + chbA/D5067_0000240 [celC]/D5067_0022090 [celC] is linked to N,N'-Diacetylchitobiose 6'-phosphate/6-Phospho-beta-D-glucosyl-(1,4)-D-glucose (relation type not given)
  ptsI -> ptsH/D5067_0007630 [fruB] (phosphorylation)
  ptsH/D5067_0007630 [fruB] -> fruA group (fruA, D5067_0011705 [fruA], D5067_0020570 [fruA], D5067_0011710 [fruAb], D5067_0011715 [fruB]) (phosphorylation)
  D-Glucose is linked to the complex of D5067_0006675 [crr] + ptsG (relation type not given)
  D-Mannose is linked to the complex of D5067_0009515 [manZ] + D5067_0009520 [manY]/D5067_0019495 [manY] + manX/D5067_0019485 [manXa] (relation type not given)
  fruK is linked to beta-D-Fructose 1,6-bisphosphate (relation type not given)
  N-Acetyl-D-glucosamine is linked to D5067_0016450 [nagE] (relation type not given)
  Maltose/D-Glucose is linked to the complex of malX/D5067_0006280 [malX]/D5067_0013025 [malX] + D5067_0006675 [crr] (relation type not given)
  D-Glucose/D-Glucoside is linked to D5067_0017385 [ptsG] (relation type not given)
  ptsP -> npr (phosphorylation)
  npr -> ptsN (phosphorylation)
  Sucrose is linked to D5067_0006125 [scrA]/D5067_0011550 [scrA] (relation type not given)
  Arbutin/Salicin is linked to bglF/D5067_0011685 [bglF] (relation type not given)
  Arbutin/Salicin/Cellobiose is linked to the complex of ascF + D5067_0006675 [crr] (relation type not given)
  N-Acetyl-D-galactosamine is linked to the complex of agaV + D5067_0002955 [agaE] + D5067_0002960 [agaW] + D5067_0002950 [agaF] (relation type not given)
  D-Galactosamine is linked to D5067_0002950 [agaF] (relation type not given)
  Nitrogen is linked to ptsN (relation type not given)
  alpha,alpha-Trehalose is linked to the complex of treB + D5067_0006675 [crr] (relation type not given)
  N-Acetylmuramate is linked to D5067_0006675 [crr] (relation type not given)
  D-Sorbitol is linked to the complex of D5067_0005215 [srlE] + srlB + srlA (relation type not given)
  Galactitol is linked to the complex of D5067_0012800 [gatB]/D5067_0012825 [gatB] + D5067_0012795 [gatC]/D5067_0012820 [gatC] + gatA/D5067_0012830 [gatA] (relation type not given)
  Mannitol is linked to cmtB/D5067_0004075 [mtlA]/D5067_0022445 [mtlA] (relation type not given)
  2-O-(alpha-D-Mannosyl)-D-glycerate is linked to mngA (relation type not given)
  Ascorbate is linked to the complex of D5067_0007215 [ulaA]/D5067_0011730 [ulaA] + cmtB/ulaC/D5067_0007205 [ulaC] + ulaB/D5067_0007210 [ulaB]/D5067_0011735 [ulaB] (relation type not given)
  Cellobiose/Chitobiose is linked to the complex of celB group + chbB/D5067_0000255 [celA]/D5067_0022085 [celA] + chbA/D5067_0000240 [celC]/D5067_0022090 [celC] (relation type not given)

## Genes
  ptsI (D5067_0006680): phosphoenolpyruvate-protein phosphotransferase PtsI [K08483; EC 2.7.3.9]
  ptsH (D5067_0006685): phosphocarrier protein Hpr [K02784]
  D5067_0017385: PTS N-acetylglucosamine transporter subunit IICB [K20118; EC 2.7.1.199]
  D5067_0006675: PTS glucose transporter subunit IIA [K02777; EC 2.7.1.-]
  ptsG (D5067_0014120): PTS glucose transporter subunit IIBC [K02779; EC 2.7.1.199]
  D5067_0016450: PTS N-acetyl glucosamine transporter subunit IIABC [K02804; EC 2.7.1.193]
  malX (D5067_0002930): PTS maltose transporter subunit IICB [K02791; EC 2.7.1.199, 2.7.1.208]
  D5067_0006280: PTS glucose transporter subunit IIBC [K02791; EC 2.7.1.199, 2.7.1.208]
  D5067_0013025: PTS maltose transporter subunit IICB [K02791; EC 2.7.1.199, 2.7.1.208]
  D5067_0006125: PTS sugar transporter subunit IIC [K02810; EC 2.7.1.211]
  D5067_0011550: PTS sucrose transporter subunit IIBC [K02810; EC 2.7.1.211]
  bglF (D5067_0007750): PTS beta-glucoside transporter subunit IIABC [K02757; EC 2.7.1.-]
  D5067_0011685: PTS sugar transporter [K02757; EC 2.7.1.-]
  ascF (D5067_0005145): PTS cellobiose/arbutin/salicin transporter subunit IIBC [K02753; EC 2.7.1.-]
  D5067_0000095: PTS alpha-glucoside transporter subunit IICB [K02750; EC 2.7.1.208, 2.7.1.-]
  treB (D5067_0020550): PTS trehalose transporter subunit IIBC [K02819; EC 2.7.1.201]
  cmtB (D5067_0004070): PTS mannitol transporter subunit IIA [K02798; EC 2.7.1.197]
  D5067_0004075: PTS mannitol transporter subunit IICB [K02800; EC 2.7.1.197]
  D5067_0022445: PTS mannitol transporter subunit IICBA [K02800; EC 2.7.1.197]
  mngA (D5067_0016265): PTS 2-O-a-mannosyl-D-glycerate transporter subunit IIABC [K11200; EC 2.7.1.195]
  D5067_0000240: PTS lactose/cellobiose transporter subunit IIA [K02759; EC 2.7.1.196, 2.7.1.205]
  chbA (D5067_0013660): PTS N,N'-diacetylchitobiose transporter subunit IIA [K02759; EC 2.7.1.196, 2.7.1.205]
  D5067_0022090: PTS lactose/cellobiose transporter subunit IIA [K02759; EC 2.7.1.196, 2.7.1.205]
  D5067_0000255: PTS sugar transporter subunit IIB [K02760; EC 2.7.1.196, 2.7.1.205]
  chbB (D5067_0013670): PTS N,N'-diacetylchitobiose transporter subunit IIB [K02760; EC 2.7.1.196, 2.7.1.205]
  D5067_0022085: PTS sugar transporter subunit IIB [K02760; EC 2.7.1.196, 2.7.1.205]
  D5067_0000250: PTS sugar transporter subunit IIC [K02761]
  D5067_0004520: PTS sugar transporter subunit IIC [K02761]
  celB (D5067_0006485): PTS cellobiose transporter subunit IIC [K02761]
  chbC (D5067_0013665): PTS N,N'-diacetylchitobiose transporter subunit IIC [K02761]
  D5067_0015780: PTS sugar transporter subunit IIC [K02761]
  D5067_0019865: PTS sugar transporter subunit IIC [K02761]
  D5067_0022970: PTS sugar transporter subunit IIC [K02761]
  D5067_0019485: PTS fructose transporter subunit IIA [K02793; EC 2.7.1.191]
  manX (D5067_0009525): PTS mannose transporter subunit IIAB [K02794; EC 2.7.1.191]
  D5067_0009520: PTS mannose/fructose/sorbose transporter subunit IIC [K02795]
  D5067_0019495: PTS sugar transporter subunit IIC [K02795]
  D5067_0009515: PTS mannose transporter subunit IID [K02796]
  D5067_0002950: PTS sugar transporter subunit IIA [K02744; EC 2.7.1.-]
  agaV (D5067_0002965): PTS N-acetylgalactosamine transporter subunit IIB [K02745; EC 2.7.1.-]
  D5067_0002960: PTS mannose/fructose/sorbose/N-acetylgalactosamine transporter subunit IIC [K02746]
  D5067_0002955: PTS mannose/fructose/sorbose transporter family subunit IID [K02747]
  srlB (D5067_0005210): PTS glucitol/sorbitol transporter subunit IIA [K02781; EC 2.7.1.198]
  D5067_0005215: PTS glucitol/sorbitol transporter subunit IIB [K02782; EC 2.7.1.198]
  srlA (D5067_0005220): PTS glucitol/sorbitol transporter subunit IIC [K02783]
  gatA (D5067_0012805): PTS galactitol transporter subunit IIA [K02773; EC 2.7.1.200]
  D5067_0012830: PTS sugar transporter subunit IIA [K02773; EC 2.7.1.200]
  D5067_0012800: PTS sugar transporter subunit IIB [K02774; EC 2.7.1.200]
  D5067_0012825: PTS sugar transporter subunit IIB [K02774; EC 2.7.1.200]
  D5067_0012795: PTS galactitol transporter subunit IIC [K02775]
  D5067_0012820: PTS galactitol transporter subunit IIC [K02775]
  D5067_0007205: PTS sugar transporter subunit IIA [K02821; EC 2.7.1.194]
  cmtB (D5067_0011740): PTS mannitol transporter subunit IIA [K02821; EC 2.7.1.194]
  ulaC (D5067_0020875): PTS ascorbate transporter subunit IIA [K02821; EC 2.7.1.194]
  D5067_0007210: PTS sugar transporter subunit IIB [K02822; EC 2.7.1.194]
  D5067_0011735: PTS sugar transporter subunit IIB [K02822; EC 2.7.1.194]
  ulaB (D5067_0020880): PTS ascorbate transporter subunit IIB [K02822; EC 2.7.1.194]
  D5067_0007215: PTS ascorbate transporter subunit IIC [K03475]
  D5067_0011730: PTS ascorbate transporter subunit IIC [K03475]
  D5067_0007630: fused PTS fructose transporter subunit IIA/HPr protein [K11183; EC 2.7.1.202]
  fruA (D5067_0007640): PTS fructose transporter subunit IIBC [K02770; EC 2.7.1.202]
  D5067_0011705: PTS fructose transporter subunit IIC [K02770; EC 2.7.1.202]
  D5067_0020570: PTS lactose transporter subunit IIB [K02770; EC 2.7.1.202]
  D5067_0011710: PTS fructose transporter subunit IIB [K02769; EC 2.7.1.202]
  D5067_0011715: PTS sugar transporter subunit IIA [K02768; EC 2.7.1.202]
  fruK (D5067_0007635): 1-phosphofructokinase [K00882; EC 2.7.1.56]
  ptsP (D5067_0004575): phosphoenolpyruvate--protein phosphotransferase [K08484; EC 2.7.3.9]
  npr (D5067_0002605): PTS phosphocarrier protein NPr [K08485]
  ptsN (D5067_0002615): PTS IIA-like nitrogen regulatory protein PtsN [K02806; EC 2.7.1.-]

This pathway is Phosphotransferase system (PTS) - Enterobacter huaxiensis.
KEGG pathway ehu02060
Class: Environmental Information Processing > Membrane transport
